Apoptotic factor-mediated response

Organism: Caenorhabditis elegans
Source: Reactome R-CEL-111471

Inferred computationally, by protein orthology, from the curated human pathway; names of forms and residue numbers follow that pathway's proteins.

Evidence (PubMed): 15077149, 12042762

Part of: Intrinsic Pathway for Apoptosis
Child pathways:
- Release of apoptotic factors from the mitochondria

Participating genes (sub-pathways included) (3): C18B2.5, cyc-2.1, cyc-2.2